Pathway: alpha-Linolenic acid metabolism - Tepidimonas taiwanensis
KEGG pathway ttw00592
Organism: Tepidimonas taiwanensis (Prokaryotes > Bacteria > Betaproteobacteria > Tepidimonas)
The steps and any description are KEGG's general ones. This genome's genes are matched to them by orthology.
Class: Metabolism > Lipid metabolism

Reactions:
* 3-Oxo-OPC8-CoA => OPC6-CoA. OPC6-CoA + Acetyl-CoA <=> CoA + 3-Oxo-OPC8-CoA (R07891, EC 2.3.1.16). Catalysed by acetyl-CoA acyltransferase: LCC91_07445.
* 3-Oxo-OPC6-CoA => OPC4-CoA. OPC4-CoA + Acetyl-CoA <=> CoA + 3-Oxo-OPC6-CoA (R07895, EC 2.3.1.16). Catalysed by acetyl-CoA acyltransferase: LCC91_07445.
* 3-Oxo-OPC4-CoA => (+)-7-Isojasmonic acid CoA. (+)-7-Isojasmonic acid CoA + Acetyl-CoA <=> CoA + 3-Oxo-OPC4-CoA (R07899, EC 2.3.1.16). Catalysed by acetyl-CoA acyltransferase: LCC91_07445.
